Glycolysis in Nocardia donostiensis

Class: Carbohydrate degradation. Proteins placed by automatic annotation (unreviewed entries).

Sub-pathway: D-glyceraldehyde 3-phosphate and glycerone phosphate from D-glucose
Step 2 of 4: glucose-6-phosphate isomerase (EC 5.3.1.9). Genes: pgi (B0T46_13410, A0A1W0AQY8)
  alpha-D-glucose 6-phosphate = beta-D-fructose 6-phosphate [RHEA:11816]
Step 3 of 4: 6-phosphofructokinase (EC 2.7.1.11). Genes: pfkA (B0T46_07810, A0A1W0AX69)
  beta-D-fructose 6-phosphate + ATP = beta-D-fructose 1,6-bisphosphate + ADP + H(+) [RHEA:16109]
Step 4 of 4: fructose-bisphosphate aldolase (EC 4.1.2.13). Genes: B0T46_06405 (A0A1W0BBP1)
  beta-D-fructose 1,6-bisphosphate = D-glyceraldehyde 3-phosphate + dihydroxyacetone phosphate [RHEA:14729]

Sub-pathway: D-glyceraldehyde 3-phosphate from glycerone phosphate
Step 1 of 1: triose-phosphate isomerase (EC 5.3.1.1). Genes: tpiA (B0T46_03985, A0A1V2TLM1)
  D-glyceraldehyde 3-phosphate = dihydroxyacetone phosphate [RHEA:18585]

Sub-pathway: pyruvate from D-glyceraldehyde 3-phosphate
Step 2 of 5: phosphoglycerate kinase (EC 2.7.2.3). Genes: pgk (B0T46_03990, A0A1W0B064)
  (2R)-3-phosphoglycerate + ATP = (2R)-3-phospho-glyceroyl phosphate + ADP [RHEA:14801]
Step 3 of 5: phosphoglycerate mutase (2,3-diphosphoglycerate-dependent) (EC 5.4.2.11); phosphoglycerate mutase (2,3-diphosphoglycerate-independent) (EC 5.4.2.12). Genes: gpmA (B0T46_16515, A0A1W0BP96)
  (2R)-2-phosphoglycerate = (2R)-3-phosphoglycerate [RHEA:15901]
Step 4 of 5: phosphopyruvate hydratase (EC 4.2.1.11). Genes: eno (B0T46_01265, A0A1W0BEG5)
  (2R)-2-phosphoglycerate = phosphoenolpyruvate + H2O [RHEA:10164]
Step 5 of 5: pyruvate kinase (EC 2.7.1.40). Genes: B0T46_20635 (A0A1V2TBJ9)
  pyruvate + ATP = phosphoenolpyruvate + ADP + H(+) [RHEA:18157]
